# Thiamine metabolism - Nannocystis punicea
KEGG pathway nann00730
Organism: Nannocystis punicea (Prokaryotes > Bacteria > Myxococcota > Nannocystis)
Genes are placed on KEGG's reference pathway by orthology. The organism may not use every step.
Class: Metabolism > Metabolism of cofactors and vitamins

## Reactions
- 1-Deoxy-D-xylulose 5-phosphate + Iminoglycine + Thiocarboxy-[sulfur-carrier protein] => 2-[(2R,5Z)-2-Carboxy-4-methylthiazol-5(2H)-ylidene]ethyl phosphate. 1-Deoxy-D-xylulose 5-phosphate + Iminoglycine + Thiocarboxy-[sulfur-carrier protein] <=> 2-[(2R,5Z)-2-Carboxy-4-methylthiazol-5(2H)-ylidene]ethyl phosphate + Sulfur-carrier protein + 2 H2O (R10247, EC 2.8.1.10). Catalysed by thiazole synthase: O0S08_25910.
- Aminoimidazole ribotide => 4-Amino-2-methyl-5-(phosphooxymethyl)pyrimidine. Aminoimidazole ribotide + S-Adenosyl-L-methionine <=> 4-Amino-2-methyl-5-(phosphooxymethyl)pyrimidine + 5'-Deoxyadenosine + L-Methionine + Formate + CO (R03472, EC 4.1.99.17). Catalysed by phosphomethylpyrimidine synthase: thiC (O0S08_25210).
- Thiamin monophosphate => Thiamine. Thiamin monophosphate + H2O <=> Thiamine + Orthophosphate (R02135, EC 3.1.3.100). Catalysed by ribosome biogenesis GTPase / thiamine phosphate phosphatase: rsgA (O0S08_18555).
- Thiamin diphosphate => Thiamin monophosphate. Thiamin diphosphate + H2O <=> Thiamin monophosphate + Orthophosphate (R00615, EC 3.6.1.-). Catalysed by ribosome biogenesis GTPase / thiamine phosphate phosphatase: rsgA.
- Thiamin diphosphate => Thiamin triphosphate. Thiamin diphosphate + ADP <=> Thiamin triphosphate + AMP (R11319, EC 2.7.4.3). Catalysed by adenylate kinase: O0S08_09135.
- [Enzyme]-cysteine + L-Cysteine => [Enzyme]-S-sulfanylcysteine. [Enzyme]-cysteine + L-Cysteine <=> [Enzyme]-S-sulfanylcysteine + L-Alanine (R07460, EC 2.8.1.7). Catalysed by cysteine desulfurase: O0S08_12215, O0S08_22620.
